Organism: Clostridium puniceum. Proteins placed by automatic annotation (unreviewed entries).

Sub-pathway: UMP from uridine
Step 1 of 1: uridine/cytidine kinase (EC 2.7.1.48). Genes: udk_4 (CLPUN_28880, A0A1S8TE19)
  cytidine + ATP = CMP + ADP + H(+) [RHEA:24674]
  uridine + ATP = UMP + ADP + H(+) [RHEA:16825]

Sub-pathway: uracil from uridine (phosphorylase route)
Step 1 of 1: uridine phosphorylase (EC 2.4.2.3); pyrimidine-nucleoside phosphorylase (EC 2.4.2.2). Genes: udp (CLPUN_06110, A0A1S8TXH0)
  uridine + phosphate = alpha-D-ribose 1-phosphate + uracil [RHEA:24388]

Sub-pathway: UMP from uracil
Step 1 of 1: uracil phosphoribosyltransferase (EC 2.4.2.9). Genes: upp (CLPUN_50540, A0A1S8T062)
  UMP + diphosphate = 5-phospho-alpha-D-ribose 1-diphosphate + uracil [RHEA:13017]

Pathway: UMP biosynthesis via salvage pathway (pyrimidine metabolism) in Clostridium puniceum.
